Transport, periplasmatic in Sneathia sanguinegens CCUG41628 (part 2 of 2)
Subsystem of AGORA2 Sneathia sanguinegens CCUG41628, a genome-scale metabolic model of Sneathia sanguinegens CCUG41628, version 2.01. It holds 232 reactions.

- Hypoxanthine [extracellular space] <-> Hypoxanthine [periplasm]. Hypoxanthine diffusion extracellular to periplasm, no gene assigned.
- Hypoxanthine [periplasm] -> Hypoxanthine [cytosol]. Hypoxanthine transport irreversible, periplasmatic, no gene assigned.
- proton [extracellular space] <-> proton [periplasm]. proton diffusion extracellular to periplasm, no gene assigned.
- L-isoleucine [extracellular space] <-> L-isoleucine [periplasm]. L-isoleucine diffusion extracellular to periplasm, no gene assigned.
- ATP [cytosol] + Water [cytosol] + L-isoleucine [periplasm] -> ADP [cytosol] + proton [cytosol] + L-isoleucine [cytosol] + hydrogenphosphate [cytosol]. L-isoleucine transport via ABC system, periplasmatic, no gene assigned.
- proton [periplasm] + L-isoleucine [periplasm] <-> proton [cytosol] + L-isoleucine [cytosol]. L-isoleucine reversible transport via proton symport, periplasmatic, no gene assigned.
- Isethionic acid [extracellular space] <-> Isethionic acid [periplasm]. Isethionic acid diffusion extracellular to periplasm, no gene assigned.
- ATP [cytosol] + Water [cytosol] + Isethionic acid [periplasm] -> ADP [cytosol] + proton [cytosol] + Isethionic acid [cytosol] + hydrogenphosphate [cytosol]. isethionate transport via ABC system, periplasmatic, no gene assigned.
- potassium [extracellular space] <-> potassium [periplasm]. potassium diffusion extracellular to periplasm, no gene assigned.
- potassium [periplasm] <-> potassium [cytosol]. potassium transport via uniport reversible (facilitated diffusion), periplasmatic, no gene assigned.
- proton [periplasm] + potassium [cytosol] -> proton [cytosol] + potassium [periplasm]. potassium proton antiporter irreversible, periplasmatic, no gene assigned.
- proton [periplasm] + potassium [periplasm] + Zinc [cytosol] <-> proton [cytosol] + potassium [cytosol] + Zinc [periplasm]. ZN2t4, periplasmatic, no gene assigned.
- Zinc [extracellular space] <-> Zinc [periplasm]. Zinc diffusion extracellular to periplasm, no gene assigned.
- D-lactate [extracellular space] <-> D-lactate [periplasm]. D-lactate diffusion extracellular to periplasm, no gene assigned.
- proton [periplasm] + D-lactate [periplasm] <-> proton [cytosol] + D-lactate [cytosol]. D-Lactate Transport via Proton Symport, periplasmatic, no gene assigned.
- L-lactate [extracellular space] <-> L-lactate [periplasm]. L-lactate diffusion extracellular to periplasm, no gene assigned.
- proton [periplasm] + L-lactate [periplasm] <-> proton [cytosol] + L-lactate [cytosol]. L-Lactate Reversible Transport via Proton Symport, periplasmatic, no gene assigned.
- L-cysteate(1-) [extracellular space] <-> L-cysteate(1-) [periplasm]. L-cysteate(1-) diffusion extracellular to periplasm, no gene assigned.
- L-cysteate(1-) [periplasm] + ATP [cytosol] + Water [cytosol] -> L-cysteate(1-) [cytosol] + ADP [cytosol] + proton [cytosol] + hydrogenphosphate [cytosol]. L-cysteate transport via ABC system, periplasmatic, no gene assigned.
- L-leucine [extracellular space] <-> L-leucine [periplasm]. L-leucine diffusion extracellular to periplasm, no gene assigned.
- ATP [cytosol] + Water [cytosol] + L-leucine [periplasm] -> ADP [cytosol] + proton [cytosol] + L-leucine [cytosol] + hydrogenphosphate [cytosol]. L-leucine transport via ABC system, periplasmatic, no gene assigned.
- proton [periplasm] + L-leucine [periplasm] <-> proton [cytosol] + L-leucine [cytosol]. L-leucine reversible transport via proton symport, periplasmatic, no gene assigned.
- L-lysine [extracellular space] <-> L-lysine [periplasm]. L-lysine diffusion extracellular to periplasm, no gene assigned.
- ATP [cytosol] + Water [cytosol] + L-lysine [periplasm] -> ADP [cytosol] + proton [cytosol] + L-lysine [cytosol] + hydrogenphosphate [cytosol]. L-lysine transport via ABC system, periplasmatic (EC 3.6.3.21), no gene assigned.
- Maltohexaose [extracellular space] <-> Maltohexaose [periplasm]. Maltohexaose diffusion extracellular to periplasm, no gene assigned.
- ATP [cytosol] + Water [cytosol] + Maltohexaose [periplasm] -> ADP [cytosol] + proton [cytosol] + Maltohexaose [cytosol] + hydrogenphosphate [cytosol]. maltohexaose transport via ABC system, periplasmatic, no gene assigned.
- maltotriose [extracellular space] <-> maltotriose [periplasm]. maltotriose diffusion extracellular to periplasm, no gene assigned.
- ATP [cytosol] + Water [cytosol] + maltotriose [periplasm] -> ADP [cytosol] + proton [cytosol] + maltotriose [cytosol] + hydrogenphosphate [cytosol]. Maltotriose transport via ABC system, periplasmatic (EC 3.6.3), no gene assigned.
- Maltose [extracellular space] <-> Maltose [periplasm]. Maltose diffusion extracellular to periplasm, no gene assigned.
- ATP [cytosol] + Water [cytosol] + Maltose [periplasm] -> ADP [cytosol] + proton [cytosol] + Maltose [cytosol] + hydrogenphosphate [cytosol]. maltose transport via ABC system, periplasmatic (EC 3.6.3.19), no gene assigned.
- Maltose [periplasm] + Phosphoenolpyruvate [cytosol] -> Maltose 6-phosphate [cytosol] + Pyruvate [cytosol]. maltose transport via PEP:Pyr PTS, periplasmatic, no gene assigned.
- D-Mannose [extracellular space] <-> D-Mannose [periplasm]. D-Mannose diffusion extracellular to periplasm, no gene assigned.
- ATP [cytosol] + Water [cytosol] + D-Mannose [periplasm] -> ADP [cytosol] + proton [cytosol] + D-Mannose [cytosol] + hydrogenphosphate [cytosol]. mannose transport via ABC transporter, periplasmatic, no gene assigned.
- D-Mannose [periplasm] + Phosphoenolpyruvate [cytosol] -> D-Mannose 6-phosphate [cytosol] + Pyruvate [cytosol]. D-mannose transport via PEP:Pyr PTS, periplasmatic, no gene assigned.
- Melibiose [extracellular space] <-> Melibiose [periplasm]. Melibiose diffusion extracellular to periplasm, no gene assigned.
- proton [periplasm] + Melibiose [periplasm] <-> proton [cytosol] + Melibiose [cytosol]. Melibiose transport in via symport, reversible, periplasmatic, no gene assigned.
- L-methionyl-L-alanine [extracellular space] <-> L-methionyl-L-alanine [periplasm]. L-methionyl-L-alanine diffusion extracellular to periplasm, no gene assigned.
- ATP [cytosol] + Water [cytosol] + L-methionyl-L-alanine [periplasm] -> ADP [cytosol] + proton [cytosol] + L-methionyl-L-alanine [cytosol] + hydrogenphosphate [cytosol]. L-methionyl-L-alanine transport via ABC system, periplasmatic, no gene assigned.
- L-methionine-R-sulfoxide [extracellular space] <-> L-methionine-R-sulfoxide [periplasm]. L-methionine-R-sulfoxide diffusion extracellular to periplasm, no gene assigned.
- ATP [cytosol] + Water [cytosol] + L-methionine-R-sulfoxide [periplasm] -> ADP [cytosol] + proton [cytosol] + L-methionine-R-sulfoxide [cytosol] + hydrogenphosphate [cytosol]. L-methionine R-oxide transport via ABC system, periplasmatic, no gene assigned.
- L-Methionine Sulfoxide [extracellular space] <-> L-Methionine Sulfoxide [periplasm]. L-Methionine Sulfoxide diffusion extracellular to periplasm, no gene assigned.
- ATP [cytosol] + Water [cytosol] + L-Methionine Sulfoxide [periplasm] -> ADP [cytosol] + proton [cytosol] + L-Methionine Sulfoxide [cytosol] + hydrogenphosphate [cytosol]. L-methionine S-oxide transport via ABC system, periplasmatic, no gene assigned.
- D-Methionine [extracellular space] <-> D-Methionine [periplasm]. D-Methionine diffusion extracellular to periplasm, no gene assigned.
- ATP [cytosol] + Water [cytosol] + D-Methionine [periplasm] -> ADP [cytosol] + proton [cytosol] + D-Methionine [cytosol] + hydrogenphosphate [cytosol]. D-methionine transport via ABC system, periplasmatic, no gene assigned.
- L-methionine [extracellular space] <-> L-methionine [periplasm]. L-methionine diffusion extracellular to periplasm, no gene assigned.
- ATP [cytosol] + Water [cytosol] + L-methionine [periplasm] -> ADP [cytosol] + proton [cytosol] + L-methionine [cytosol] + hydrogenphosphate [cytosol]. L-methionine transport via ABC system, periplasmatic, no gene assigned.
- magnesium [extracellular space] <-> magnesium [periplasm]. magnesium diffusion extracellular to periplasm, no gene assigned.
- ATP [cytosol] + Water [cytosol] + magnesium [periplasm] -> ADP [cytosol] + proton [cytosol] + magnesium [cytosol] + hydrogenphosphate [cytosol]. magnesium transport via ABC system, periplasmatic, no gene assigned.
- Mn2+ [extracellular space] <-> Mn2+ [periplasm]. Mn2+ diffusion extracellular to periplasm, no gene assigned.
- proton [periplasm] + Mn2+ [periplasm] -> proton [cytosol] + Mn2+ [cytosol]. manganese transport in via proton symport, periplasmatic, no gene assigned.
- D-Mannitol [extracellular space] <-> D-Mannitol [periplasm]. D-Mannitol diffusion extracellular to periplasm, no gene assigned.
- D-Mannitol [periplasm] + Phosphoenolpyruvate [cytosol] -> D-Mannitol 1-phosphate [cytosol] + Pyruvate [cytosol]. mannitol transport via PEP:Pyr PTS, periplasmatic, no gene assigned.
- 3-(n-Morpholino)Propanesulfonic Acid [extracellular space] <-> 3-(n-Morpholino)Propanesulfonic Acid [periplasm]. 3-(n-Morpholino)Propanesulfonic Acid diffusion extracellular to periplasm, no gene assigned.
- ATP [cytosol] + Water [cytosol] + 3-(n-Morpholino)Propanesulfonic Acid [periplasm] -> ADP [cytosol] + proton [cytosol] + 3-(n-Morpholino)Propanesulfonic Acid [cytosol] + hydrogenphosphate [cytosol]. MOPS transport via ABC system, periplasmatic, no gene assigned.
- Menaquinone 7 [extracellular space] <-> Menaquinone 7 [periplasm]. Menaquinone 7 diffusion extracellular to periplasm, no gene assigned.
- Menaquinone 7 [periplasm] -> Menaquinone 7 [cytosol]. Menaquinone secretion (menaquinone 7), periplasmatic, no gene assigned.
- methanesulfonate [extracellular space] <-> methanesulfonate [periplasm]. methanesulfonate diffusion extracellular to periplasm, no gene assigned.
- ATP [cytosol] + Water [cytosol] + methanesulfonate [periplasm] -> ADP [cytosol] + proton [cytosol] + methanesulfonate [cytosol] + hydrogenphosphate [cytosol]. methanesulfonate transport via ABC system (periplasm), periplasmatic, no gene assigned.
- Sodium [extracellular space] <-> Sodium [periplasm]. Sodium diffusion extracellular to periplasm, no gene assigned.
- proton [cytosol] + Nicotinate [cytosol] <-> proton [periplasm] + Nicotinate [periplasm]. Nicotinic acid transport by proton symport reversible, periplasmatic, no gene assigned.
- Nicotinate [extracellular space] <-> Nicotinate [periplasm]. Nicotinate diffusion extracellular to periplasm, no gene assigned.
- Ammonium [periplasm] <-> Ammonium [cytosol]. Transport of Ammonium ion, periplasmatic, no gene assigned.
- Ammonium [extracellular space] <-> Ammonium [periplasm]. Ammonium diffusion extracellular to periplasm, no gene assigned.
- O2 [periplasm] -> O2 [cytosol]. O2 transport in via diffusion, periplasmatic, no gene assigned.
- O2 [extracellular space] <-> O2 [periplasm]. O2 diffusion extracellular to periplasm, no gene assigned.
- octadecanoate (n-C18:0) [extracellular space] <-> octadecanoate (n-C18:0) [periplasm]. octadecanoate (n-C18:0) diffusion extracellular to periplasm, no gene assigned.
- proton [periplasm] + octadecanoate (n-C18:0) [periplasm] -> proton [cytosol] + octadecanoate (n-C18:0) [cytosol]. Octadecanoate transport via proton symport, periplasmatic, no gene assigned.
- Lead [extracellular space] <-> Lead [periplasm]. Lead diffusion extracellular to periplasm, no gene assigned.
- ATP [cytosol] + Water [cytosol] + Lead [cytosol] -> ADP [cytosol] + proton [cytosol] + Lead [periplasm] + hydrogenphosphate [cytosol]. Lead (Pb+2) ABC transporter, periplasmatic, no gene assigned.
- Protoheme [extracellular space] <-> Protoheme [periplasm]. Protoheme diffusion extracellular to periplasm, no gene assigned.
- ATP [cytosol] + Water [cytosol] + Protoheme [periplasm] -> ADP [cytosol] + proton [cytosol] + Protoheme [cytosol] + hydrogenphosphate [cytosol]. Heme transport via ABC system, periplasmatic, no gene assigned.
- ATP [cytosol] + Water [cytosol] + hydrogenphosphate [periplasm] -> ADP [cytosol] + proton [cytosol] + 2 hydrogenphosphate [cytosol]. phosphate transport via ABC system, periplasmatic, no gene assigned.
- 3 Sodium [periplasm] + hydrogenphosphate [periplasm] -> 3 Sodium [cytosol] + hydrogenphosphate [cytosol]. PIt7ir, periplasmatic, no gene assigned.
- hydrogenphosphate [extracellular space] <-> hydrogenphosphate [periplasm]. hydrogenphosphate diffusion extracellular to periplasm, no gene assigned.
- (R)-Pantothenate [extracellular space] <-> (R)-Pantothenate [periplasm]. (R)-Pantothenate diffusion extracellular to periplasm, no gene assigned.
- ATP [cytosol] + Water [cytosol] + (R)-Pantothenate [periplasm] -> ADP [cytosol] + proton [cytosol] + hydrogenphosphate [cytosol] + (R)-Pantothenate [cytosol]. Pantothenate transport via ECF transporter, periplasmatic, no gene assigned.
- Putrescine [extracellular space] <-> Putrescine [periplasm]. Putrescine diffusion extracellular to periplasm, no gene assigned.
- ATP [cytosol] + Water [cytosol] + Putrescine [periplasm] -> ADP [cytosol] + proton [cytosol] + hydrogenphosphate [cytosol] + Putrescine [cytosol]. Putrescine-ABC transport, periplasmatic (EC 3.6.3.31), no gene assigned.
- ATP [cytosol] + Water [cytosol] + Ubiquinone-8 [periplasm] -> ADP [cytosol] + proton [cytosol] + hydrogenphosphate [cytosol] + Ubiquinone-8 [cytosol]. Ubiquinone-8 uptake via ABC transporter, periplasmatic, no gene assigned.
- Ubiquinone-8 [extracellular space] <-> Ubiquinone-8 [periplasm]. Ubiquinone-8 diffusion extracellular to periplasm, no gene assigned.
- Raffinose [extracellular space] <-> Raffinose [periplasm]. Raffinose diffusion extracellular to periplasm, no gene assigned.
- ATP [cytosol] + Water [cytosol] + Raffinose [periplasm] -> ADP [cytosol] + proton [cytosol] + hydrogenphosphate [cytosol] + Raffinose [cytosol]. raffinose transport via ABC system (import), periplasmatic, no gene assigned.
- Riboflavin [extracellular space] <-> Riboflavin [periplasm]. Riboflavin diffusion extracellular to periplasm, no gene assigned.
- proton [periplasm] + Riboflavin [periplasm] <-> proton [cytosol] + Riboflavin [cytosol]. riboflavin transport in via proton symport reversible, periplasmatic, no gene assigned.
- Salicin [extracellular space] <-> Salicin [periplasm]. Salicin diffusion extracellular to periplasm, no gene assigned.
- Phosphoenolpyruvate [cytosol] + Salicin [periplasm] -> Pyruvate [cytosol] + Salicin 6-phosphate [cytosol]. salicin transport via PEP:Pyr PTS, periplasmatic, no gene assigned.
- D-glucitol [extracellular space] <-> D-glucitol [periplasm]. D-glucitol diffusion extracellular to periplasm, no gene assigned.
- Phosphoenolpyruvate [cytosol] + D-glucitol [periplasm] -> Pyruvate [cytosol] + D-Sorbitol 6-phosphate [cytosol]. D sorbitol transport via PEPPyr PTS, periplasmatic, no gene assigned.
- L-serine [extracellular space] <-> L-serine [periplasm]. L-serine diffusion extracellular to periplasm, no gene assigned.
- proton [periplasm] + L-serine [periplasm] <-> proton [cytosol] + L-serine [cytosol]. L-serine reversible transport via proton symport, periplasmatic, no gene assigned.
- Siroheme [extracellular space] <-> Siroheme [periplasm]. Siroheme diffusion extracellular to periplasm, no gene assigned.
- ATP [cytosol] + Water [cytosol] + Siroheme [periplasm] -> ADP [cytosol] + proton [cytosol] + hydrogenphosphate [cytosol] + Siroheme [cytosol]. Siroheme transport via ABC system, periplasmatic, no gene assigned.
- sulfate [extracellular space] <-> sulfate [periplasm]. sulfate diffusion extracellular to periplasm, no gene assigned.
- proton [periplasm] + sulfate [periplasm] <-> proton [cytosol] + sulfate [cytosol]. sulfate transport in via proton symport, periplasmatic, no gene assigned.
- Spermidine [extracellular space] <-> Spermidine [periplasm]. Spermidine diffusion extracellular to periplasm, no gene assigned.
- ATP [cytosol] + Water [cytosol] + Spermidine [periplasm] -> ADP [cytosol] + proton [cytosol] + hydrogenphosphate [cytosol] + Spermidine [cytosol]. spermidine transport via ABC system, periplasmatic (EC 3.6.3.31), no gene assigned.
- Succinate [extracellular space] <-> Succinate [periplasm]. Succinate diffusion extracellular to periplasm, no gene assigned.
- proton [periplasm] + Succinate [periplasm] <-> proton [cytosol] + Succinate [cytosol]. succinate transport via proton symport, periplasmatic, no gene assigned.
- Sucrose [extracellular space] <-> Sucrose [periplasm]. Sucrose diffusion extracellular to periplasm, no gene assigned.
- Phosphoenolpyruvate [cytosol] + Sucrose [periplasm] -> Pyruvate [cytosol] + Sucrose 6-phosphate [cytosol]. sucrose transport via PEP:Pyr PTS, periplasmatic, no gene assigned.
- sulfoacetate [extracellular space] <-> sulfoacetate [periplasm]. sulfoacetate diffusion extracellular to periplasm, no gene assigned.
- ATP [cytosol] + Water [cytosol] + sulfoacetate [periplasm] -> ADP [cytosol] + proton [cytosol] + hydrogenphosphate [cytosol] + sulfoacetate [cytosol]. sulfoacetate transport via ABC system, periplasmatic, no gene assigned.
- Taurine [extracellular space] <-> Taurine [periplasm]. Taurine diffusion extracellular to periplasm, no gene assigned.
- ATP [cytosol] + Water [cytosol] + Taurine [periplasm] -> ADP [cytosol] + proton [cytosol] + hydrogenphosphate [cytosol] + Taurine [cytosol]. taurine transport via ABC system, periplasmatic (EC 3.6.3.36), no gene assigned.
- Thiamin [extracellular space] <-> Thiamin [periplasm]. Thiamin diffusion extracellular to periplasm, no gene assigned.
- ATP [cytosol] + Water [cytosol] + Thiamin [periplasm] -> ADP [cytosol] + proton [cytosol] + hydrogenphosphate [cytosol] + Thiamin [cytosol]. thiamine transport via ABC system, periplasmatic, no gene assigned.
- L-threonine [extracellular space] <-> L-threonine [periplasm]. L-threonine diffusion extracellular to periplasm, no gene assigned.
- proton [periplasm] + L-threonine [periplasm] <-> proton [cytosol] + L-threonine [cytosol]. L-threonine reversible transport via proton symport, periplasmatic, no gene assigned.
- Trehalose [extracellular space] <-> Trehalose [periplasm]. Trehalose diffusion extracellular to periplasm, no gene assigned.
- Phosphoenolpyruvate [cytosol] + Trehalose [periplasm] -> Pyruvate [cytosol] + alpha,alpha-Trehalose 6-phosphate [cytosol]. trehalose transport via PEP:Pyr PTS, periplasmatic (EC 2.7.1.69), no gene assigned.
- L-tryptophan [extracellular space] <-> L-tryptophan [periplasm]. L-tryptophan diffusion extracellular to periplasm, no gene assigned.
- proton [periplasm] + L-tryptophan [periplasm] <-> proton [cytosol] + L-tryptophan [cytosol]. L-tryptophan reversible transport via proton symport, periplasmatic, no gene assigned.
- uracil [extracellular space] <-> uracil [periplasm]. uracil diffusion extracellular to periplasm, no gene assigned.
- proton [periplasm] + uracil [periplasm] <-> proton [cytosol] + uracil [cytosol]. uracil transport in via proton symport reversible, periplasmatic, no gene assigned.
- L-valine [extracellular space] <-> L-valine [periplasm]. L-valine diffusion extracellular to periplasm, no gene assigned.
- ATP [cytosol] + Water [cytosol] + L-valine [periplasm] -> ADP [cytosol] + proton [cytosol] + hydrogenphosphate [cytosol] + L-valine [cytosol]. L-valine transport via ABC system, periplasmatic, no gene assigned.
- proton [periplasm] + L-valine [periplasm] <-> proton [cytosol] + L-valine [cytosol]. L-valine reversible transport via proton symport, periplasmatic, no gene assigned.